Two-component system - Helicobacter pylori 26695
KEGG pathway hpy02020
Organism: Helicobacter pylori 26695 (Prokaryotes > Bacteria > Campylobacterota > Helicobacter)
The steps and any description are KEGG's general ones. This genome's genes are matched to them by orthology.
Class: Environmental Information Processing > Signal transduction

Interactions and regulation (reference wiring, genes placed by orthology):
Acetoacetate is linked to HP_0244 [atoS] (relation type not given).
The complex of HP_0392 [cheA] + HP_0082 [mcp]/HP_0099 [mcp]/HP_0103 [mcp] + HP_0391 [cheW] activates HP_1067 [cheY] and HP_0019 [cheV]/HP_0393 [cheV]/HP_0616 [cheV] by phosphorylation.

Genes:
HP_1019: serine protease (htrA) [K04771; EC 3.4.21.107]
HP_1327: predicted coding region HP1327 [K07796]
HP_1328: cation efflux system protein (czcA) [K07798]
HP_1329: cation efflux system protein (czcA) [K07787]
HP_0115: flagellin B (flaB) [K02406]
HP_0601: flagellin A (flaA) [K02406]
HP_1032: alternative transcription initiation factor, sigma-F (fliA) [K02405]
HP_0815: flagellar motor rotation protein (motA) [K02556]
HP_1529: chromosomal replication initiator protein (dnaA) [K02313]
HP_1442: carbon storage regulator (csrA) [K03563]
HP_0512: glutamine synthetase (glnA) [K01915; EC 6.3.1.2]
HP_0244: signal-transducing protein, histidine kinase (atoS) [K07710; EC 2.7.13.3]
HP_0693: conserved hypothetical integral membrane protein [K02106]
HP_0690: acetyl coenzyme A acetyltransferase (thiolase) (fadA) [K00626; EC 2.3.1.9]
HP_0714: RNA polymerase sigma-54 factor (rpoN) [K03092]
HP_0633: quinone-reactive Ni/Fe hydrogenase, cytochrome b subunit (hydC) [K03620]
HP_0082: methyl-accepting chemotaxis transducer (tlpC) [K03406]
HP_0099: methyl-accepting chemotaxis protein (tlpA) [K03406]
HP_0103: methyl-accepting chemotaxis protein (tlpB) [K03406]
HP_0391: purine-binding chemotaxis protein (cheW) [K03408]
HP_0392: histidine kinase (cheA) [K03407; EC 2.7.13.3]
HP_1067: chemotaxis protein (cheY) [K03413]
HP_0019: chemotaxis protein (cheV) [K03415]
HP_0393: chemotaxis protein (cheV) [K03415]
HP_0616: chemotaxis protein (cheV) [K03415]
HP_1540: ubiquinol cytochrome c oxidoreductase, Rieske 2Fe-2S subunit (fbcF) [K00411; EC 7.1.1.8]
HP_1539: ubiquinol cytochrome c oxidoreductase, cytochrome b subunit (fbcH) [K00412]
HP_1227: cytochrome c553 [K08738]
HP_0144: cytochrome c oxidase, heme b and copper-binding subunit, membrane-bound (fixN) [K00404; EC 7.1.1.9]
HP_0145: cytochrome c oxidase, monoheme subunit, membrane-bound (fixO) [K00405]
HP_0146: cbb3-type cytochrome c oxidase subunit Q (CcoQ) [K00407]
HP_0147: cytochrome c oxidase, diheme subunit, membrane-bound (fixP) [K00406]
HP_0605: predicted coding region HP0605 [K12340]
HP_1489: lipase-like protein [K12340]
